Organism: Triticum aestivum
Source: MapMan bin assignment (PLAZA 5.0)

Dynamin (6):
- LOC123138291 (dynamin-2B)
- LOC123145545 (dynamin-2B)
- LOC123149486 (dynamin-2A)
- LOC123155865 (dynamin-2A)
- LOC123163901 (dynamin-2A)
- LOC543429 (dynamin-2A)

MapMan bin: Vesicle trafficking > post-Golgi trafficking > clathrin coated vesicle (CCV) machinery > CCV plasma membrane detachment
Identifier: 22.3.1.9
Parent bin: Vesicle trafficking > post-Golgi trafficking > clathrin coated vesicle (CCV) machinery
Child terms with annotated genes: Vesicle trafficking > post-Golgi trafficking > clathrin coated vesicle (CCV) machinery > CCV plasma membrane detachment > dynamin (DRP2) (6)
